MapMan bin: RNA processing > organelle machinery > RNA modification > C-to-U RNA editing > PPR-type RNA editing factor activities > RNA editing factor (CRR21)
Species: Zea mays
Database: MapMan bin assignment (MapMan store resource 537)
Identifier: 16.6.2.2.4.44
Parent bin: RNA processing > organelle machinery > RNA modification > C-to-U RNA editing > PPR-type RNA editing factor activities

Genes assigned to this bin (1):
- LOC103636058 (pentatricopeptide repeat-containing protein At5g55740, chloroplastic)
